External stimuli response > damage > Pep-elicitor peptide receptor kinase (PEPR)
Phyllostachys edulis, MapMan bin assignment (PLAZA 5.0)

Identifier: 26.8.2
Parent bin: External stimuli response > damage

Genes assigned to this bin (2):
- PH02Gene22526
- PH02Gene22527
